MapMan bin: Vesicle trafficking > exocytic trafficking > exocytosis regulation > Exocyst-associated SCD complex > component SCD1
Species: Solanum lycopersicum
Database: MapMan bin assignment (MapMan store resource 539)
Identifier: 22.4.2.1.1
Parent bin: Vesicle trafficking > exocytic trafficking > exocytosis regulation > Exocyst-associated SCD complex

Genes assigned to this bin (1):
- LOC101262196 (DENN domain and WD repeat-containing protein SCD1)
